Organism: Pseudoxanthomonas suwonensis. Proteins placed by automatic annotation (unreviewed entries).

Member: aconitate hydratase (EC 4.2.1.3); 2-methylisocitrate dehydratase (EC 4.2.1.99). Genes: WQ53_14970 (A0A0E3UPI5)
  citrate = D-threo-isocitrate [RHEA:10336]
  (2S,3R)-3-hydroxybutane-1,2,3-tricarboxylate = 2-methyl-cis-aconitate + H2O [RHEA:17941]
Member: methylisocitrate lyase (EC 4.1.3.30). Genes: prpB (WQ53_03575, A0A0E3UM17)
  (2S,3R)-3-hydroxybutane-1,2,3-tricarboxylate = pyruvate + succinate [RHEA:16809]

Pathway: propanoate degradation (organic acid metabolism) in Pseudoxanthomonas suwonensis.
